Taurine and hypotaurine metabolism - Halomonas litopenaei
KEGG pathway hlb00430
Organism: Halomonas litopenaei (Prokaryotes > Bacteria > other Gammaproteobacteria > Halomonas)
The steps and any description are KEGG's general ones. This genome's genes are matched to them by orthology.
Only part of this genome's gene assignments is listed here.
Class: Metabolism > Metabolism of other amino acids

## Reactions
  Sulfoacetaldehyde => Acetyl phosphate + Sulfite. Sulfoacetaldehyde + Orthophosphate <=> Acetyl phosphate + Sulfite (R05651, EC 2.3.3.15). Catalysed by sulfoacetaldehyde acetyltransferase: xsc (ACS8MR_05710).
  Taurine => 5-L-Glutamyl-taurine. (5-L-Glutamyl)-peptide + Taurine <=> Peptide + 5-L-Glutamyl-taurine (R01687, EC 2.3.2.2). Catalysed by gamma-glutamyltranspeptidase / glutathione hydrolase: ggt (ACS8MR_05990).
